RNA processing > RNA surveillance > mRNA deadenylation-dependent decay > mRNA decapping complex > regulatory component DCP1
Trifolium pratense, MapMan bin assignment (PLAZA 5.0)

Identifier: 16.4.2.2.1
Parent bin: RNA processing > RNA surveillance > mRNA deadenylation-dependent decay > mRNA decapping complex

Genes assigned to this bin (5):
TPR.G10787, TPR.G23343, TPR.G36067, TPR.G36316, TPR.G4504
